A KEGG organism pathway
Organism: Sphingosinicella sp. BN140058 (Prokaryotes > Bacteria > Alphaproteobacteria > Sphingosinicella)
Projected from a reference pathway through KEGG orthologs, so not all of it need apply to this organism.
Only part of this genome's gene assignments is listed here.

Reaction sequence 1
(1) Pyruvate => (S)-2-Acetolactate. (S)-2-Acetolactate + CO2 <=> 2 Pyruvate (R00226, EC 2.2.1.6). Catalysed by acetolactate synthase I/II/III large subunit: ilvB (ETR14_00030), ETR14_10265, ETR14_11465, ETR14_19660; acetolactate synthase I/III small subunit: ilvN (ETR14_00035); acetolactate synthase II small subunit: ETR14_10260.
(2) (S)-2-Acetolactate <=> 3-Hydroxy-3-methyl-2-oxobutanoic acid (R05071, EC 1.1.1.86). Catalysed by ketol-acid reductoisomerase: ilvC (ETR14_10270), ilvC (ETR14_23040).
(3) 3-Hydroxy-3-methyl-2-oxobutanoic acid <=> (R)-2,3-Dihydroxy-3-methylbutanoate. (R)-2,3-Dihydroxy-3-methylbutanoate + NADP+ <=> 3-Hydroxy-3-methyl-2-oxobutanoic acid + NADPH + H+ (R04440, EC 1.1.1.86). Catalysed by ketol-acid reductoisomerase: ilvC.
- Alternative to steps 2-3: (S)-2-Acetolactate => (R)-2,3-Dihydroxy-3-methylbutanoate. (R)-2,3-Dihydroxy-3-methylbutanoate + NADP+ <=> (S)-2-Acetolactate + NADPH + H+ (R04439, EC 1.1.1.86). Catalysed by ketol-acid reductoisomerase: ilvC.
(4) (R)-2,3-Dihydroxy-3-methylbutanoate => 3-Methyl-2-oxobutanoic acid. (R)-2,3-Dihydroxy-3-methylbutanoate <=> 3-Methyl-2-oxobutanoic acid + H2O (R04441, EC 4.2.1.9). Catalysed by dihydroxy-acid dehydratase: ETR14_00010.
(5) 3-Methyl-2-oxobutanoic acid => L-Valine. L-Valine + 2-Oxoglutarate <=> 3-Methyl-2-oxobutanoic acid + L-Glutamate (R01214, EC 2.6.1.42). Catalysed by branched-chain amino acid aminotransferase: ETR14_07530.
(6) New starting compound: 2-Oxobutanoate => (S)-2-Aceto-2-hydroxybutanoate. Pyruvate + 2-Oxobutanoate <=> (S)-2-Aceto-2-hydroxybutanoate + CO2 (R08648, EC 2.2.1.6). Catalysed by acetolactate synthase I/II/III large subunit: ilvB, ETR14_10265, ETR14_11465, ETR14_19660; acetolactate synthase I/III small subunit: ilvN; acetolactate synthase II small subunit: ETR14_10260.
(7) (S)-2-Aceto-2-hydroxybutanoate <=> (R)-3-Hydroxy-3-methyl-2-oxopentanoate (R05069, EC 1.1.1.86). Catalysed by ketol-acid reductoisomerase: ilvC.
(8) (R)-3-Hydroxy-3-methyl-2-oxopentanoate <=> (R)-2,3-Dihydroxy-3-methylpentanoate. (R)-2,3-Dihydroxy-3-methylpentanoate + NADP+ <=> (R)-3-Hydroxy-3-methyl-2-oxopentanoate + NADPH + H+ (R05068, EC 1.1.1.86). Catalysed by ketol-acid reductoisomerase: ilvC.
(9) (R)-2,3-Dihydroxy-3-methylpentanoate => (S)-3-Methyl-2-oxopentanoic acid. (R)-2,3-Dihydroxy-3-methylpentanoate <=> (S)-3-Methyl-2-oxopentanoic acid + H2O (R05070, EC 4.2.1.9). Catalysed by dihydroxy-acid dehydratase: ETR14_00010.
(10) (S)-3-Methyl-2-oxopentanoic acid => L-Isoleucine. L-Isoleucine + 2-Oxoglutarate <=> (S)-3-Methyl-2-oxopentanoic acid + L-Glutamate (R02199, EC 2.6.1.42). Catalysed by branched-chain amino acid aminotransferase: ETR14_07530.

Reaction sequence 2
(1) 3-Methyl-2-oxobutanoic acid + Acetyl-CoA => alpha-Isopropylmalate. alpha-Isopropylmalate + CoA <=> Acetyl-CoA + 3-Methyl-2-oxobutanoic acid + H2O (R01213, EC 2.3.3.13). Catalysed by 2-isopropylmalate synthase: ETR14_10255, leuA (ETR14_21160).
(2) alpha-Isopropylmalate <=> (2R,3S)-3-Isopropylmalate. alpha-Isopropylmalate <=> 2-Isopropylmaleate + H2O (R03968, EC 4.2.1.33). Catalysed by 3-isopropylmalate/(R)-2-methylmalate dehydratase large subunit: leuC (ETR14_10245); 3-isopropylmalate/(R)-2-methylmalate dehydratase small subunit: leuD (ETR14_10240). Then: (2R,3S)-3-Isopropylmalate <=> 2-Isopropylmaleate + H2O (R04001, EC 4.2.1.33). Catalysed by 3-isopropylmalate/(R)-2-methylmalate dehydratase large subunit: leuC; 3-isopropylmalate/(R)-2-methylmalate dehydratase small subunit: leuD.
(3) (2R,3S)-3-Isopropylmalate => 4-Methyl-2-oxopentanoate. (2R,3S)-3-Isopropylmalate + NAD+ <=> (2S)-2-Isopropyl-3-oxosuccinate + NADH + H+ (R04426, EC 1.1.1.85). Catalysed by 3-isopropylmalate dehydrogenase: leuB (ETR14_10250). Then: 4-Methyl-2-oxopentanoate + CO2 <=> (2S)-2-Isopropyl-3-oxosuccinate (R01652). Non-enzymatic.

Reaction sequence 3 (genes listed for only part of it)
(1) Pyruvate => (R)-2-Methylmalate. Reaction R07399.
(2) (R)-2-Methylmalate => 2-Methylmaleate. (R)-2-Methylmalate <=> 2-Methylmaleate + H2O (R03896, EC 4.2.1.35). Catalysed by 3-isopropylmalate/(R)-2-methylmalate dehydratase large subunit: leuC; 3-isopropylmalate/(R)-2-methylmalate dehydratase small subunit: leuD.
(3) 2-Methylmaleate => D-erythro-3-Methylmalate. 2-Methylmaleate + H2O <=> D-erythro-3-Methylmalate (R03898, EC 4.2.1.35). Catalysed by 3-isopropylmalate/(R)-2-methylmalate dehydratase large subunit: leuC; 3-isopropylmalate/(R)-2-methylmalate dehydratase small subunit: leuD.
(4) D-erythro-3-Methylmalate => 2-Oxobutanoate. 2-Oxobutanoate + CO2 + NADH + H+ <=> D-erythro-3-Methylmalate + NAD+ (R00994, EC 1.1.1.85). Catalysed by 3-isopropylmalate dehydrogenase: leuB.

Further reactions
- L-Threonine => 2-Oxobutanoate. L-Threonine <=> 2-Oxobutanoate + Ammonia (R00996, EC 4.3.1.19). Catalysed by threonine dehydratase: ETR14_15015, ETR14_20270.
- 3-Methyl-2-oxobutanoic acid => L-Valine. L-Valine + H2O + NAD+ <=> 3-Methyl-2-oxobutanoic acid + Ammonia + NADH + H+ (R01434, EC 1.4.1.9). Catalysed by leucine dehydrogenase: ETR14_23260.
- (S)-3-Methyl-2-oxopentanoic acid => L-Isoleucine. L-Isoleucine + NAD+ + H2O <=> (S)-3-Methyl-2-oxopentanoic acid + Ammonia + NADH + H+ (R02196, EC 1.4.1.9). Catalysed by leucine dehydrogenase: ETR14_23260.
- L-Leucine <=> 4-Methyl-2-oxopentanoate. L-Leucine + H2O + NAD+ <=> 4-Methyl-2-oxopentanoate + Ammonia + NADH + H+ (R01088, EC 1.4.1.9). Catalysed by leucine dehydrogenase: ETR14_23260.
- L-Leucine <=> 4-Methyl-2-oxopentanoate. L-Leucine + 2-Oxoglutarate <=> 4-Methyl-2-oxopentanoate + L-Glutamate (R01090, EC 2.6.1.42). Catalysed by branched-chain amino acid aminotransferase: ETR14_07530.

This pathway is Valine, leucine and isoleucine biosynthesis - Sphingosinicella sp. BN140058.
KEGG pathway sphs00290
Class: Metabolism > Amino acid metabolism

Modules complete in this genome
- Valine/isoleucine biosynthesis, pyruvate => valine / 2-oxobutanoate => isoleucine (M00019)
- Isoleucine biosynthesis, threonine => 2-oxobutanoate => isoleucine (M00570)
- Leucine biosynthesis, 2-oxoisovalerate => 2-oxoisocaproate (M00432)
